Strigolactone signaling

Organism: Echinochloa crus-galli
Source: Plant Reactome R-ECG-5654828; GO: response to strigolactone (GO:1902347)

Inferred computationally, by protein orthology, from the curated rice pathway; names of forms and residue numbers follow that pathway's proteins.

Parent pathway: Hormone signaling, transport, and metabolism; Shoot gravitropism: development, growth, and architecture of shoot in response to gravity
Child pathways:
- Strigolactone biosynthesis

Steps (the source gives no order; links and order are inferred where one step's product is used by another):

Reaction 1: DWARF3 (D3) [nucleoplasm]->D53/D3 complex [nucleoplasm]
Inputs: Homologues of DWARF3 (D3) + Homologues of DWARF53 (D53)
Outputs: D53/D3 complex
Takes place in: nucleoplasm
Where:
  Homologues of DWARF3 (D3) = any of scaffold34.473, scaffold10.278, scaffold3.99
  Homologues of DWARF53 (D53) = any of scaffold144.325, scaffold70.103, scaffold50.25, scaffold313.105
  D53/D3 complex = complex of Homologues of DWARF3 (D3), Homologues of DWARF53 (D53)
Follows, from another pathway: Expression of DWARF3 (in Strigolactone-mediated axillary bud dormancy and suppression of tillering)
Next: step 2, step 4

Reaction 2: Formation of D53 repressor complex
Inputs: D53/D3 complex + TPL/TPR
Outputs: D3/D53/TPR:TPL complex
Takes place in: nucleoplasm
Where:
  TPL/TPR = any of Homologues of TPL/TPR1 (Os01g0254100), Homologues of TPL/TPR2, Homologues of TPR3 (LOC_Os03g14980)
  Homologues of TPL/TPR1 (Os01g0254100) = any of scaffold298.27, scaffold109.24, scaffold47.230
  Homologues of TPL/TPR2 = any of scaffold177.95, scaffold129.188, scaffold18.265
  Homologues of TPR3 (LOC_Os03g14980) = any of scaffold9.41, scaffold15.972, scaffold231.91
  D3/D53/TPR:TPL complex = complex of TPL/TPR, D53/D3 complex

Reaction 3: Strigolactone (SL) binds to its receptor D14
Inputs: Homologues of DWARF14 (D14) + strigolactone
Outputs: Strigolactone D14 complex
Takes place in: nucleoplasm
Where:
  Homologues of DWARF14 (D14) = any of scaffold9.339, scaffold157.31, scaffold42.467
  Strigolactone D14 complex = complex of strigolactone, Homologues of DWARF14 (D14)
Next: step 4

Reaction 4: Ubiquitination of D53 in response to SL availability.
Inputs: Ubiquitination complex + E2 + D53/D3 complex + Strigolactone D14 complex
Outputs: D53/Ubiquitination complex
Takes place in: nucleoplasm
Where:
  E2 = any of Homologues of E2, Homologues of E2 like
  Homologues of E2 = any of scaffold15.36, scaffold424.29, scaffold3.55
  Homologues of E2 like = any of scaffold40.699, scaffold93.167, scaffold125.70, scaffold71.137
  D53/Ubiquitination complex = complex of Homologues of DWARF3 (D3), Homologues of DWARF53 (D53), Ubiquitination complex, E2
Next: step 5

Reaction 5: proteosome mediated degradation of D53
Inputs: D53/Ubiquitination complex
Outputs: proteosome mediated degraded D53
Takes place in: nucleoplasm

Reaction 6: Transcription of IPA1
Outputs: Homologues of IPA1 (SPL14)
Takes place in: nucleoplasm
Inhibitors (-): Homologues of DWARF53 (D53)
Where:
  Homologues of IPA1 (SPL14) = any of scaffold134.204, scaffold26.159, scaffold24.329

Genes (sub-pathways included) (46): scaffold1.448, scaffold10.278, scaffold109.24, scaffold113.30, scaffold125.70, scaffold129.188, scaffold134.204, scaffold137.76, scaffold144.325, scaffold15.313, scaffold15.36, scaffold15.600, scaffold15.621, scaffold15.972, scaffold157.31, scaffold177.95, scaffold18.265, scaffold231.91, scaffold24.329, scaffold26.159, scaffold295.10, scaffold298.27, scaffold3.55, scaffold3.99, scaffold313.105, scaffold34.473, scaffold40.699, scaffold400.15, scaffold42.467, scaffold424.29, scaffold431.19, scaffold47.230, scaffold49.472, scaffold50.25, scaffold51.143, scaffold6.336, scaffold70.103, scaffold71.137, scaffold78.157, scaffold84.171, scaffold84.172, scaffold89.110, scaffold9.339, scaffold9.41, scaffold93.167, scaffold94.25